A KEGG organism pathway
Organism: Pseudomyxococcus hansupus (Prokaryotes > Bacteria > Myxococcota > Pseudomyxococcus)
Projected from a reference pathway through KEGG orthologs, so not all of it need apply to this organism.
Only part of this genome's gene assignments is listed here.

Reactions
- Anthraniloyl-CoA => 2-Methylquinolin-4-ol. Anthraniloyl-CoA + 2 Malonyl-CoA <=> 2-Methylquinolin-4-ol + 3 CO2 + 3 CoA (R12049, EC 2.3.1.-). Catalysed by acyl carrier protein: A176_000252, A176_000497.

The pathway described above: Biosynthesis of various antibiotics - Pseudomyxococcus hansupus
KEGG pathway mym00998
Class: Metabolism > Biosynthesis of other secondary metabolites
